Pathway: Butanoate metabolism - Diuraphis noxia (Russian wheat aphid)
KEGG pathway dnx00650
Organism: Diuraphis noxia (Russian wheat aphid) (Eukaryotes > Animals > Insects > other Insecta)
Projected from a reference pathway through KEGG orthologs, so not all of it need apply to this organism.
Class: Metabolism > Carbohydrate metabolism

GABA (gamma-Aminobutyrate) shunt (module M00027, complete in this genome)
1. L-Glutamate => 4-Aminobutanoate. L-Glutamate <=> 4-Aminobutanoate + CO2 (R00261, EC 4.1.1.15). Catalysed by glutamate decarboxylase: Gad1 (107167640).
2. 4-Aminobutanoate <=> Succinate semialdehyde. 4-Aminobutanoate + 2-Oxoglutarate <=> Succinate semialdehyde + L-Glutamate (R01648, EC 2.6.1.19). Catalysed by 4-aminobutyrate aminotransferase / (S)-3-amino-2-methylpropionate transaminase: Gabat (107169673).
3. Succinate semialdehyde => Succinate. Succinate semialdehyde + NAD+ + H2O <=> Succinate + NADH + H+ (R00713, EC 1.2.1.24). Catalysed by succinate-semialdehyde dehydrogenase: Ssadh (107173419).

Ketone body biosynthesis, acetyl-CoA => acetoacetate/3-hydroxybutyrate/acetone (module M00088, partly present)
1. Acetyl-CoA <=> Acetoacetyl-CoA. 2 Acetyl-CoA <=> CoA + Acetoacetyl-CoA (R00238, EC 2.3.1.9). Catalysed by acetyl-CoA C-acetyltransferase: Acat1 (107164291), Acat2 (107173595).
2. Acetoacetyl-CoA + Acetyl-CoA => (S)-3-Hydroxy-3-methylglutaryl-CoA. (S)-3-Hydroxy-3-methylglutaryl-CoA + CoA <=> Acetyl-CoA + H2O + Acetoacetyl-CoA (R01978, EC 2.3.3.10). Catalysed by hydroxymethylglutaryl-CoA synthase: 107170412, 107172751, 107174068.
3. (S)-3-Hydroxy-3-methylglutaryl-CoA => Acetoacetate + Acetyl-CoA. (S)-3-Hydroxy-3-methylglutaryl-CoA <=> Acetyl-CoA + Acetoacetate (R01360, EC 4.1.3.4). Catalysed by hydroxymethylglutaryl-CoA lyase: Hmgcl (107166253).
4. Acetoacetate <=> (R)-3-Hydroxybutanoate. (R)-3-Hydroxybutanoate + NAD+ <=> Acetoacetate + NADH + H+ (R01361, EC 1.1.1.30). Catalysed by 3-hydroxybutyrate dehydrogenase: 107163785.
5. From the product of step 3: Acetoacetate => Acetone. Reaction R01366. No gene is listed for this step.

Further reactions
- Acetoacetate <=> Acetoacetyl-CoA. Succinyl-CoA + Acetoacetate <=> Succinate + Acetoacetyl-CoA (R00410, EC 2.8.3.5). Catalysed by 3-oxoacid CoA-transferase: SCOT (107168031).
- Butanoyl-CoA => Crotonoyl-CoA. Butanoyl-CoA + FAD <=> FADH2 + Crotonoyl-CoA (R01175, EC 1.3.8.1). Catalysed by butyryl-CoA dehydrogenase: 107167049.
- Crotonoyl-CoA <=> (S)-3-Hydroxybutanoyl-CoA. (S)-3-Hydroxybutanoyl-CoA <=> Crotonoyl-CoA + H2O (R03026, EC 4.2.1.17). Catalysed by enoyl-CoA hydratase: 107167990; enoyl-CoA hydratase / long-chain 3-hydroxyacyl-CoA dehydrogenase: Mtpalpha (107168916).
- (S)-3-Hydroxybutanoyl-CoA <=> Acetoacetyl-CoA. (S)-3-Hydroxybutanoyl-CoA + NAD+ <=> Acetoacetyl-CoA + NADH + H+ (R01975, EC 1.1.1.35). Catalysed by 3-hydroxyacyl-CoA dehydrogenase: 107169133.
- 2-Oxoglutarate => 2-Hydroxyglutarate. 2-Hydroxyglutarate + FAD <=> 2-Oxoglutarate + FADH2 (R03534, EC 1.1.99.2). Catalysed by 2-hydroxyglutarate dehydrogenase: L2HGDH (107173172).

Compounds on the reference map, across all species
Pyruvate; Acetyl-CoA; L-Glutamate; 2-Oxoglutarate; Succinate; Succinyl-CoA; Fumarate; Methanol; Butanoyl-CoA; Acetoacetate; Acetone; Succinate semialdehyde; Butanoic acid; Acetoacetyl-CoA; 4-Aminobutanoate; (S)-3-Hydroxy-3-methylglutaryl-CoA; (R)-Malate; Diacetyl; (R)-Acetoin; Crotonoyl-CoA; 4-Hydroxybutanoic acid; (R)-3-Hydroxybutanoate; (S)-3-Hydroxybutanoyl-CoA; Maleic acid; Butanal; (S)-Acetoin; Propan-2-ol; Vinylacetyl-CoA; Glutaconyl-1-CoA; Butanoylphosphate; 2-Hydroxyglutarate; (R,R)-Butane-2,3-diol; (S,S)-Butane-2,3-diol; 2-Hydroxyglutaryl-CoA; (R)-3-Hydroxybutanoyl-CoA; (R)-3-((R)-3-Hydroxybutanoyloxy)butanoate; (S)-2-Acetolactate; 1-Butanol; Poly-beta-hydroxybutyrate; 3-Butynoate; 3-Butyn-1-al; 3-Butyn-1-ol; 4-Hydroxybutyryl-CoA; Methyl acetate; meso-2,3-Butanediol; Propane; Butane

Modules complete in this genome
- GABA (gamma-Aminobutyrate) shunt (M00027)

Related pathways
- Glycolysis / Gluconeogenesis; Citrate cycle (TCA cycle); Alanine, aspartate and glutamate metabolism; Arginine and proline metabolism; Pyruvate metabolism; Vitamin B6 metabolism
